Cysteine biosynthesis in Ciceribacter thiooxidans F43B

Genome GCF_014126615.1 (Alphaproteobacteria); 5 of 8 orthologous groups present.

- CysH, Phosphoadenylyl sulfate (PAPS) reductase (COG0175; EC 1.8.4.8): H4I97_RS12185 (WP_182304913.1, 249 aa), H4I97_RS12190 (WP_182304914.1, 318 aa)
  [thioredoxin]-disulfide + sulfite + adenosine 3',5'-bisphosphate + 2 H(+) = [thioredoxin]-dithiol + 3'-phosphoadenylyl sulfate
- CysJ, Sulfite reductase alpha subunit (flavoprotein) (COG0369; EC 1.8.1.2): H4I97_RS23310 (WP_182308066.1, 738 aa)
  hydrogen sulfide + 3 NADP(+) + 3 H2O = sulfite + 3 NADPH + 4 H(+)
- CysI, Sulfite reductase beta subunit (hemoprotein) (COG0155; EC 1.8.1.2): H4I97_RS07900 (WP_182307347.1, 556 aa)
  hydrogen sulfide + 3 NADP(+) + 3 H2O = sulfite + 3 NADPH + 4 H(+)
- CysE, Serine acetyltransferase (COG1045; EC 2.3.1.30): H4I97_RS08435 (WP_182307443.1, 274 aa)
  L-serine + acetyl-CoA = O-acetyl-L-serine + CoA
- CysK, Cysteine synthase (COG0031; EC 2.5.1.47): H4I97_RS15765 (WP_182305575.1, 322 aa)
  O-acetyl-L-serine + hydrogen sulfide = L-cysteine + acetate
Not found in this genome: CysN (COG2895), MET3 (COG2046), CysC (COG0529)
